Organism: Flavimaricola marinus. Proteins placed by automatic annotation (unreviewed entries).

Sub-pathway: cob(II)yrinate a,c-diamide from precorrin-2 (aerobic route)
Step 9 of 10: hydrogenobyrinic acid a,c-diamide synthase (glutamine-hydrolyzing) (EC 6.3.5.9). Genes: cobB (LOM8899_02133, A0A238LE45)
  hydrogenobyrinate + 2 L-glutamine + 2 ATP + 2 H2O = hydrogenobyrinate a,c-diamide + 2 L-glutamate + 2 ADP + 2 phosphate + 2 H(+) [RHEA:12544]

Sub-pathway: cob(II)yrinate a,c-diamide from sirohydrochlorin (anaerobic route)
Step 6 of 10: cobalt-precorrin-5B (C(1))-methyltransferase (EC 2.1.1.195). Genes: cbiD (LOM8899_02135, A0A238LE79)
  Co-precorrin-5B + S-adenosyl-L-methionine = Co-precorrin-6A + S-adenosyl-L-homocysteine [RHEA:26285]

Sub-pathway: adenosylcobalamin from cob(II)yrinate a,c-diamide
Step 2 of 7: corrinoid adenosyltransferase (EC 2.5.1.17). Genes: cobO (LOM8899_02519, A0A238LFI0)
  2 cob(II)yrinate a,c diamide + reduced [electron-transfer flavoprotein] + 2 ATP = 2 adenosylcob(III)yrinate a,c-diamide + 2 triphosphate + oxidized [electron-transfer flavoprotein] + 3 H(+) [RHEA:11528]
  2 cob(II)alamin + reduced [electron-transfer flavoprotein] + 2 ATP = 2 adenosylcob(III)alamin + 2 triphosphate + oxidized [electron-transfer flavoprotein] + 3 H(+) [RHEA:28671]
Step 2 of 7: corrinoid adenosyltransferase (EC 2.5.1.17). Genes: LOM8899_00583 (A0A238L9W6)
  2 cob(II)alamin + reduced [electron-transfer flavoprotein] + 2 ATP = 2 adenosylcob(III)alamin + 2 triphosphate + oxidized [electron-transfer flavoprotein] + 3 H(+) [RHEA:28671]
  2 cob(II)yrinate a,c diamide + reduced [electron-transfer flavoprotein] + 2 ATP = 2 adenosylcob(III)yrinate a,c-diamide + 2 triphosphate + oxidized [electron-transfer flavoprotein] + 3 H(+) [RHEA:11528]
Step 5 of 7: adenosylcobinamide-phosphate guanylyltransferase (EC 2.7.7.62); adenosylcobinamide kinase (EC 2.7.1.156). Genes: cobP (LOM8899_00142, A0A238L8U7)
  adenosylcob(III)inamide phosphate + GTP + H(+) = adenosylcob(III)inamide-GDP + diphosphate [RHEA:22712]
  adenosylcob(III)inamide + GTP = adenosylcob(III)inamide phosphate + GDP + H(+) [RHEA:15765]
  adenosylcob(III)inamide + ATP = adenosylcob(III)inamide phosphate + ADP + H(+) [RHEA:15769]
Step 7 of 7: adenosylcobinamide-GDP ribazoletransferase (EC 2.7.8.26). Genes: cobS_2 (LOM8899_04058, A0A238LLR4)
  alpha-ribazole 5'-phosphate + adenosylcob(III)inamide-GDP = adenosylcob(III)alamin 5'-phosphate + GMP + H(+) [RHEA:23560]
  alpha-ribazole + adenosylcob(III)inamide-GDP = adenosylcob(III)alamin + GMP + H(+) [RHEA:16049]

Not placed at a step:
Other members. Genes: cobI (LOM8899_00622, A0A238L9V9), cobD (LOM8899_00632, A0A238L9X0), cobH (LOM8899_00624, A0A238L9Z1), cobL (LOM8899_00623, A0A238LA14), cobM (LOM8899_00620, A0A238LAP4), cobJ (LOM8899_00621, A0A238LC21), cobK (LOM8899_02136, A0A238LGG9), cobQ (LOM8899_03120, A0A238LJ90)

Pathway: adenosylcobalamin biosynthesis (cofactor biosynthesis) in Flavimaricola marinus.
